D-glycero-D-manno-heptose 7-phosphate biosynthesis in Methanolacinia petrolearia DSM 11571

Class: Carbohydrate biosynthesis. Proteins placed by automatic annotation (unreviewed entries).

Sub-pathway: D-glycero-alpha-D-manno-heptose 7-phosphate and D-glycero-beta-D-manno-heptose 7-phosphate from sedoheptulose 7-phosphate
Step 1 of 1: D-sedoheptulose-7-phosphate isomerase (EC 5.3.1.28). Genes: gmhA (Mpet_1393, E1REY2)
  2 D-sedoheptulose 7-phosphate = D-glycero-alpha-D-manno-heptose 7-phosphate + D-glycero-beta-D-manno-heptose 7-phosphate [RHEA:27489]
